Organism: Mycobacterium uberis. Proteins placed by automatic annotation (unreviewed entries).

Other members. Genes: efp (MUBE_10835, A0A3E1HFD3)

Pathway: polypeptide chain elongation (protein biosynthesis) in Mycobacterium uberis.
